Organism: Phaeodactylibacter xiamenensis. Proteins placed by automatic annotation (unreviewed entries).

Member: phosphatidylglycerol--prolipoprotein diacylglyceryl transferase (EC 2.5.1.145). Genes: lgt (IX84_08870, A0A098SAU3)
  L-cysteinyl-[prolipoprotein] + a 1,2-diacyl-sn-glycero-3-phospho-(1'-sn-glycerol) = an S-1,2-diacyl-sn-glyceryl-L-cysteinyl-[prolipoprotein] + sn-glycerol 1-phosphate + H(+) [RHEA:56712]

Pathway: lipoprotein biosynthesis (diacylglyceryl transfer) (protein modification) in Phaeodactylibacter xiamenensis.
